AMP biosynthesis via salvage pathway in Nitratireductor mangrovi

Class: Purine metabolism. Proteins placed by automatic annotation (unreviewed entries).

Sub-pathway: AMP from ADP
Step 1 of 1: adenylate kinase (EC 2.7.4.3). Genes: adk (FQ775_04140, A0A5B8KVM1)
  AMP + ATP = 2 ADP [RHEA:12973]

Sub-pathway: AMP from adenine
Step 1 of 1: adenine phosphoribosyltransferase (EC 2.4.2.7). Genes: apt (FQ775_17700, A0A5B8L3E6)
  AMP + diphosphate = 5-phospho-alpha-D-ribose 1-diphosphate + adenine [RHEA:16609]
